A KEGG organism pathway
Organism: Echinops telfairi (small Madagascar hedgehog) (Eukaryotes > Animals > Mammals > other Eutheria)
Derived from the reference map by orthology, which does not show that the pathway is active here.

Genes
* EIF2S1 (101639489): eukaryotic translation initiation factor 2 subunit 1 [K03237]
* EIF2S2 (101653405): eukaryotic translation initiation factor 2 subunit 2 [K03238]
* EIF2B1 (101650561): translation initiation factor eIF-2B subunit alpha isoform X2 [K03239]
* EIF2B5 (101647154): translation initiation factor eIF-2B subunit epsilon [K03240]
* EIF2B3 (101661897): translation initiation factor eIF-2B subunit gamma isoform X3 [K03241]
* 101659844: eukaryotic translation initiation factor 2 subunit 3-like [K03242]
* EIF2B4 (101649743): translation initiation factor eIF-2B subunit delta isoform X1 [K03680]
* EIF2B2 (101640636): translation initiation factor eIF-2B subunit beta [K03754]
* HSPA9 (101640216): stress-70 protein, mitochondrial [K04043]
* HSPD1 (101657295): 60 kDa heat shock protein, mitochondrial [K04077; EC 5.6.1.7]
* 101658382: LOW QUALITY PROTEIN: 60 kDa heat shock protein, mitochondrial-like [K04077; EC 5.6.1.7]
* HSP90AA1 (101639274): heat shock protein HSP 90-alpha [K04079]
* HSP90AB1 (101649746): heat shock protein HSP 90-beta [K04079]
* 101650153: LOW QUALITY PROTEIN: heat shock protein HSP 90-beta-like [K04079]
* ATF4 (101650311): cyclic AMP-dependent transcription factor ATF-4 [K04374]
* DDIT3 (101652164): DNA damage-inducible transcript 3 protein [K04452]
* TNFRSF10B (101640596): LOW QUALITY PROTEIN: tumor necrosis factor receptor superfamily member 10B [K04722]
* PPP1CB (101638709): serine/threonine-protein phosphatase PP1-beta catalytic subunit [K06269; EC 3.1.3.16]
* PPP1CA (101653184): serine/threonine-protein phosphatase PP1-alpha catalytic subunit [K06269; EC 3.1.3.16]
* 101656573: LOW QUALITY PROTEIN: serine/threonine-protein phosphatase PP1-gamma catalytic subunit-like [K06269; EC 3.1.3.16]
* PPP1CC (101663948): serine/threonine-protein phosphatase PP1-gamma catalytic subunit isoform X1 [K06269; EC 3.1.3.16]
* MTOR (101664135): serine/threonine-protein kinase mTOR isoform X1 [K07203; EC 2.7.11.1]
* RPTOR (101649939): regulatory-associated protein of mTOR [K07204]
* CHAC1 (101638096): glutathione-specific gamma-glutamylcyclotransferase 1 [K07232; EC 4.3.2.7]
* CHAC2 (101652859): glutathione-specific gamma-glutamylcyclotransferase 2 isoform X1 [K07232; EC 4.3.2.7]
* MLST8 (101660153): target of rapamycin complex subunit LST8 [K08266]
* DDIT4 (101638668): DNA damage-inducible transcript 4 protein [K08270]
* GABARAPL1 (101640345): gamma-aminobutyric acid receptor-associated protein-like 1 [K08341]
* GABARAP (101646927): gamma-aminobutyric acid receptor-associated protein [K08341]
* 101653429: gamma-aminobutyric acid receptor-associated protein-like [K08341]
* GABARAPL2 (105978814): gamma-aminobutyric acid receptor-associated protein-like 2 [K08341]
* LONP1 (101645576): lon protease homolog, mitochondrial [K08675; EC 3.4.21.53]
* EIF2AK3 (101641434): eukaryotic translation initiation factor 2-alpha kinase 3 [K08860; EC 2.7.11.1]
* ATF3 (101657676): cyclic AMP-dependent transcription factor ATF-3 [K09032]
* ATF5 (101654431): cyclic AMP-dependent transcription factor ATF-5 [K09044]
* HSPA5 (101655317): endoplasmic reticulum chaperone BiP [K09490; EC 5.6.1.10]
* PMAIP1 (101657818): phorbol-12-myristate-13-acetate-induced protein 1 isoform X2 [K10131]
* BBC3 (101659338): bcl-2-binding component 3 [K10132]
* TELO2 (101658348): telomere length regulation protein TEL2 homolog isoform X1 [K11137]
* AKT1S1 (101659227): proline-rich AKT1 substrate 1 [K16184]
* EIF2AK1 (101645846): eukaryotic translation initiation factor 2-alpha kinase 1 [K16194; EC 2.7.11.1]
* EIF2AK2 (101640829): interferon-induced, double-stranded RNA-activated protein kinase [K16195; EC 2.7.11.1]
* EIF2AK4 (101657758): eIF-2-alpha kinase GCN2 [K16196; EC 2.7.11.1]
* TRIB3 (101642304): tribbles homolog 3 [K19518]
* GRB10 (101660567): growth factor receptor-bound protein 10 [K20064]
* DEPTOR (101659991): DEP domain-containing mTOR-interacting protein [K20402]
* TTI1 (101646000): TELO2-interacting protein 1 homolog isoform X2 [K20403]
* FGF21 (101645758): fibroblast growth factor 21 [K22429]
* CHCHD2 (101651471): coiled-coil-helix-coiled-coil-helix domain-containing protein 2 [K22758]
* CHCHD10 (101638436): coiled-coil-helix-coiled-coil-helix domain-containing protein 10 [K22759]
* OMA1 (101646859): metalloendopeptidase OMA1, mitochondrial [K23010; EC 3.4.24.-]

The pathway described above: Integrated stress response (ISR) signaling pathway - Echinops telfairi (small Madagascar hedgehog)
KEGG pathway etf04156
Class: Cellular Processes > Cell growth and death
